Vesicle trafficking > endocytic trafficking > ESCRT-mediated sorting > ESCRT-III complex
Carpinus fangiana, MapMan bin assignment (PLAZA 5.0)

Identifier: 22.4.1.3
Parent bin: Vesicle trafficking > endocytic trafficking > ESCRT-mediated sorting
Child terms with annotated genes: Vesicle trafficking > endocytic trafficking > ESCRT-mediated sorting > ESCRT-III complex > component VPS20 (2); Vesicle trafficking > endocytic trafficking > ESCRT-mediated sorting > ESCRT-III complex > component VPS32/SNF7 (1); Vesicle trafficking > endocytic trafficking > ESCRT-mediated sorting > ESCRT-III complex > component VPS2/CHMP2 (4); Vesicle trafficking > endocytic trafficking > ESCRT-mediated sorting > ESCRT-III complex > component VPS24 (1); Vesicle trafficking > endocytic trafficking > ESCRT-mediated sorting > ESCRT-III complex > associated component VPS46/CHMP1 (1); Vesicle trafficking > endocytic trafficking > ESCRT-mediated sorting > ESCRT-III complex > associated component VPS60 (2); Vesicle trafficking > endocytic trafficking > ESCRT-mediated sorting > ESCRT-III complex > associated component FREE1 (1)

Vesicle trafficking > endocytic trafficking > ESCRT-mediated sorting > ESCRT-III complex > component VPS20 (2):
- Cfa002202
- Cfa026504

Vesicle trafficking > endocytic trafficking > ESCRT-mediated sorting > ESCRT-III complex > component VPS32/SNF7 (1):
Cfa017919

Vesicle trafficking > endocytic trafficking > ESCRT-mediated sorting > ESCRT-III complex > component VPS2/CHMP2 (4):
- Cfa000751
- Cfa002449
- Cfa003030
- Cfa022077

Vesicle trafficking > endocytic trafficking > ESCRT-mediated sorting > ESCRT-III complex > component VPS24 (1):
Cfa025582

Vesicle trafficking > endocytic trafficking > ESCRT-mediated sorting > ESCRT-III complex > associated component VPS46/CHMP1 (1):
Cfa019409

Vesicle trafficking > endocytic trafficking > ESCRT-mediated sorting > ESCRT-III complex > associated component VPS60 (2):
- Cfa010523
- Cfa027048

Vesicle trafficking > endocytic trafficking > ESCRT-mediated sorting > ESCRT-III complex > associated component FREE1 (1):
- Cfa013985
